Vesicle trafficking > Golgi-ER retrograde trafficking > vesicle tethering > COG tethering complex > component COG6
Trifolium pratense, MapMan bin assignment (PLAZA 5.0)

Identifier: 22.2.3.1.6
Parent bin: Vesicle trafficking > Golgi-ER retrograde trafficking > vesicle tethering > COG tethering complex

Genes assigned to this bin (1):
- TPR.G8989
